Glycerol degradation via glycerol kinase pathway in Aerococcus christensenii

Class: Polyol metabolism. Proteins placed by automatic annotation (unreviewed entries).

Sub-pathway: sn-glycerol 3-phosphate from glycerol
Step 1 of 1: glycerol kinase (EC 2.7.1.30). Genes: glpK (CYJ27_04245, A0A2I1K6S1)
  glycerol + ATP = sn-glycerol 3-phosphate + ADP + H(+) [RHEA:21644]
